Organism: Oryza sativa ssp. japonica
Source: MapMan bin assignment (PLAZA 5.0)

Genes assigned to this bin (2):
- LOC4350385 (adenine/guanine permease AZG2)
- LOC4338446 (adenine/guanine permease AZG1)

MapMan bin: Nucleotide metabolism > purines > extracellular ATP > adenine uptake transporter (AZG)
Identifier: 6.1.6.5
Parent bin: Nucleotide metabolism > purines > extracellular ATP
